# Exopolysaccharide biosynthesis - Thermococcus profundus
KEGG pathway tprf00543
Organism: Thermococcus profundus (Prokaryotes > Archaea > Methanobacteriota > Thermococcus)
The steps and any description are KEGG's general ones. This genome's genes are matched to them by orthology.
Class: Metabolism > Glycan biosynthesis and metabolism

Genes
  A3L09_08145: glycosyl transferase [K11936; EC 2.4.1.-]
